RNA degradation - Streptomyces akebiae
KEGG pathway sakb03018
Organism: Streptomyces akebiae (Prokaryotes > Bacteria > Actinomycetota > Streptomyces)
Projected from a reference pathway through KEGG orthologs, so not all of it need apply to this organism.
Class: Genetic Information Processing > Folding, sorting and degradation

Genes:
  K1J60_29250: Rne/Rng family ribonuclease [K08300; EC 3.1.26.12]
  eno (K1J60_26230): phosphopyruvate hydratase [K01689; EC 4.2.1.11]
  eno (K1J60_38845): phosphopyruvate hydratase [K01689; EC 4.2.1.11]
  K1J60_12150: polyribonucleotide nucleotidyltransferase [K00962; EC 2.7.7.8]
  K1J60_11735: RecQ family ATP-dependent DNA helicase [K03654; EC 5.6.2.4]
  recQ (K1J60_17785): DNA helicase RecQ [K03654; EC 5.6.2.4]
  rho (K1J60_14135): transcription termination factor Rho [K03628]
  rho (K1J60_41645): transcription termination factor Rho [K03628]
  K1J60_11405: ribonuclease J [K12574; EC 3.1.-.-]
  K1J60_12115: ribonuclease J [K12574; EC 3.1.-.-]
  dnaK (K1J60_00420): molecular chaperone DnaK [K04043]
  dnaK (K1J60_07425): molecular chaperone DnaK [K04043]
  dnaK (K1J60_20080): molecular chaperone DnaK [K04043]
  groL (K1J60_16925): chaperonin GroEL [K04077; EC 5.6.1.7]
  groL (K1J60_24245): chaperonin GroEL [K04077; EC 5.6.1.7]
  K1J60_23560: RNA degradosome polyphosphate kinase [K00937; EC 2.7.4.1]
  ppk2 (K1J60_01040): polyphosphate kinase 2 [K22468; EC 2.7.4.34]
  K1J60_22000: CCA tRNA nucleotidyltransferase [K00974; EC 2.7.7.72, 3.1.3.-, 3.1.4.-]
